Purine biosynthesis in Mycoplasma mycoides sub capri GM12

Genome GCF_000023685.1 (Mycoplasmota); 3 of 20 orthologous groups present.

- PurB, Adenylosuccinate lyase (COG0015; EC 4.3.2.2): MMCAP2_RS03775 (WP_020862972.1, 432 aa)
  (1) N(6)-(1,2-dicarboxyethyl)-AMP = fumarate + AMP. (2) (2S)-2-[5-amino-1-(5-phospho-beta-D-ribosyl)imidazole-4-carboxamido]succinate = 5-amino-1-(5-phospho-beta-D-ribosyl)imidazole-4-carboxamide + fumarate
- PurA, Adenylosuccinate synthase (COG0104; EC 6.3.4.4): MMCAP2_RS03780 (WP_020862973.1, 432 aa)
  IMP + L-aspartate + GTP = N(6)-(1,2-dicarboxyethyl)-AMP + GDP + phosphate + 2 H(+)
- GuaB, IMP dehydrogenase/GMP reductase (COG0516; EC 1.1.1.205): MMCAP2_RS00270 (WP_020862456.1, 320 aa)
  IMP + NAD(+) + H2O = XMP + NADH + H(+)
Not found in this genome: PurF (COG0034), PurD (COG0151), PurN (COG0299), PurT (COG0027), PurU (COG0788), PurL1 (COG0046), PurL2 (COG0047), PurS (COG1828), PurM (COG0150), PurK (COG0026), PurE (COG0041), PurC (COG0152), PurH (COG0138), PurP (COG1759), PurO (COG3363), GuaA1 (COG0518), GuaA2 (COG0519)
